One subsystem of 1891094.4 (emmamglass/ProbioticsAndWomensHealth), a genome-scale metabolic model of Pandoraea fibrosis: 8 reactions and 10 genes.
The model file names no subsystems; reactions are grouped by the subsystem or pathway that their identifiers have in BiGG, VMH, KEGG or MetaCyc, so a group may be only a fragment of its pathway.
The model names genes by KEGG entries, such as pfib:PI93_004995. These are probably homologs, not this organism's own genes.

1. 5-fluoromuconolactone lactonohydrolase, EC 3.1.1.45
   5-Fluoromuconolactone + H2O ⇌ F- + 2 H+ + Maleylacetate  (cytosol)
   Genes: pfib:PI93_004995 or mtai:Mtai_v1c03880 or sur:STAUR_0651 or pfib:PI93_012050 or llu:AKJ09_01258 or rta:Rta_03090 or pfib:PI93_023720

2. 4-fluoromuconolactone lactonohydrolase, EC 3.1.1.45
   4-Fluoromuconolactone + H2O ⇌ 2 H+ + F- + Maleylacetate  (cytosol)
   Genes: pfib:PI93_004995 or mtai:Mtai_v1c03880 or sur:STAUR_0651 or pfib:PI93_012050 or llu:AKJ09_01258 or rta:Rta_03090 or pfib:PI93_023720

3. 4-fluorobenzoate,NADH:oxygen oxidoreductase (1,2-hydroxylating), EC 1.14.12.10
   4-Fluorobenzoate + NADH + O2 + H+ ⇌ 4-Fluorocyclohexadiene-cis,cis-1,2-diol-1-carboxylate + NAD  (cytosol)
   Genes: phs:C2L64_45055 or hoh:Hoch_5279

4. 2-fluorobenzoate,NADH:oxygen oxidoreductase (1,2-hydroxylating), EC 1.14.12.10
   2-Fluorobenzoate + NADH + O2 + H+ ⇌ 2-Fluorocyclohexadiene-cis,cis-1,2-diol-1-carboxylate + NAD  (cytosol)
   Genes: phs:C2L64_45055 or hoh:Hoch_5279

5. 3-fluorobenzoate,NADH:oxygen oxidoreductase (1,2-hydroxylating), EC 1.14.12.10
   3-Fluorobenzoate + NADH + O2 + H+ ⇌ 3-Fluorocyclohexadiene-cis,cis-1,2-diol-1-carboxylate + NAD  (cytosol)
   Genes: phs:C2L64_45055 or hoh:Hoch_5279

6. 2-fluorobenzoate,NADH:oxygen oxidoreductase (1,2-hydroxylating), EC 1.14.12.10
   NADH + O2 + H+ + 2-Fluorobenzoate ⇌ 6-Fluorocyclohexadiene-cis,cis-1,2-diol-1-carboxylate + NAD  (cytosol)
   Genes: phs:C2L64_45055 or hoh:Hoch_5279

7. 3-fluorobenzoate,NADH:oxygen oxidoreductase (1,2-hydroxylating), EC 1.14.12.10
   NADH + O2 + H+ + 3-Fluorobenzoate ⇌ 5-Fluorocyclohexadiene-cis,cis-1,2-diol-1-carboxylate + NAD  (cytosol)
   Genes: phs:C2L64_45055 or hoh:Hoch_5279

8. 4-fluoromuconolactone lyase (decyclizing), EC 5.5.1.1
   4-Fluoromuconolactone → 3-Fluoro-cis,cis-muconate + H+  (cytosol)
   Genes: mtem:GCE86_07790

Genes: pfib:PI93_004995, mtai:Mtai_v1c03880, sur:STAUR_0651, pfib:PI93_012050, llu:AKJ09_01258, rta:Rta_03090, pfib:PI93_023720, phs:C2L64_45055, hoh:Hoch_5279, mtem:GCE86_07790

Subsystem: Fluorobenzoate degradation